D-alanine biosynthesis in Thiomicrospira cyclica ALM1

Class: Amino-acid biosynthesis. Proteins placed by automatic annotation (unreviewed entries).

Sub-pathway: D-alanine from L-alanine
Step 1 of 1: alanine racemase (EC 5.1.1.1). Genes: Thicy_0804 (F6DCJ0)
  L-alanine = D-alanine [RHEA:20249]
